Fatty acid biosynthesis in Roseibium suaedae

Class: Lipid metabolism. Proteins placed by automatic annotation (unreviewed entries).

Member: enoyl-[acyl-carrier-protein] reductase (NADH) (EC 1.3.1.9). Genes: SAMN05444272_0735 (A0A1M7B6G1), SAMN05444272_3403 (A0A1M7MGS8)
  a 2,3-saturated acyl-[ACP] + NAD(+) = a (2E)-enoyl-[ACP] + NADH + H(+) [RHEA:10240]
Member: beta-ketoacyl-[acyl-carrier-protein] synthase III (EC 2.3.1.180). Genes: fabH (SAMN05444272_1307, A0A1M7CXS1)
  malonyl-[ACP] + acetyl-CoA + H(+) = 3-oxobutanoyl-[ACP] + CO2 + CoA [RHEA:12080]
Member: 3-hydroxyacyl-[acyl-carrier-protein] dehydratase (EC 4.2.1.59); trans-2-decenoyl-[acyl-carrier-protein] isomerase (EC 5.3.3.14). Genes: fabA (SAMN05444272_3401, A0A1M7MGL1)
  a (3R)-hydroxyacyl-[ACP] = a (2E)-enoyl-[ACP] + H2O [RHEA:13097]
  (3R)-hydroxydecanoyl-[ACP] = (2E)-decenoyl-[ACP] + H2O [RHEA:41860]
  (2E)-decenoyl-[ACP] = (3Z)-decenoyl-[ACP] [RHEA:23568]
Member: 3-oxoacyl-[acyl-carrier-protein] reductase (EC 1.1.1.100). Genes: SAMN05444272_3194 (A0A1M7LHW8)
  a (3R)-hydroxyacyl-[ACP] + NADP(+) = a 3-oxoacyl-[ACP] + NADPH + H(+) [RHEA:17397]
Member: beta-ketoacyl-[acyl-carrier-protein] synthase I (EC 2.3.1.41); beta-ketoacyl-[acyl-carrier-protein] synthase II (EC 2.3.1.179). Genes: SAMN05444272_1878 (A0A1M7GCE3), SAMN05444272_3192 (A0A1M7LFM7), SAMN05444272_4488 (A0A1M7PK50)
  a fatty acyl-[ACP] + malonyl-[ACP] + H(+) = a 3-oxoacyl-[ACP] + holo-[ACP] + CO2 [RHEA:22836]
  (9Z)-hexadecenoyl-[ACP] + malonyl-[ACP] + H(+) = 3-oxo-(11Z)-octadecenoyl-[ACP] + holo-[ACP] + CO2 [RHEA:55040]
Other members. Genes: SAMN05444272_1508 (A0A1M7F5Z8), acpP (SAMN05444272_3193, A0A1M7LGA3), SAMN05444272_3956 (A0A1M7NT96)
